L-phenylalanine degradation in Streptomyces venezuelae

Class: Amino-acid degradation. Proteins placed by automatic annotation (unreviewed entries).

Sub-pathway: acetoacetate and fumarate from L-phenylalanine
Step 4 of 6: homogentisate 1,2-dioxygenase (EC 1.13.11.5). Genes: hmgA (DEJ47_07280, A0A5P2B8F6)
  homogentisate + O2 = 4-maleylacetoacetate + H(+) [RHEA:15449]

Not placed at a step:
Other members. Genes: fahA (DEJ47_22235, A0A5P2BGD8)
